One carbon pool by folate - Chryseobacterium oranimense
KEGG pathway cora00670
Organism: Chryseobacterium oranimense (Prokaryotes > Bacteria > Bacteroidota > Chryseobacterium)
Projected from a reference pathway through KEGG orthologs, so not all of it need apply to this organism.
Class: Metabolism > Metabolism of cofactors and vitamins

## Cysteine biosynthesis, homocysteine + serine => cysteine (module M00338, complete in this genome)
1) L-Serine + L-Homocysteine => L-Cystathionine. L-Serine + L-Homocysteine <=> L-Cystathionine + H2O (R01290, EC 4.2.1.22). Catalysed by cystathionine beta-synthase: N0B40_01450, N0B40_05515.
2) L-Cystathionine => L-Cysteine. L-Cystathionine + H2O <=> L-Cysteine + Ammonia + 2-Oxobutanoate (R01001, EC 4.4.1.1). Catalysed by cystathionine gamma-lyase: N0B40_01165.

## Methionine degradation (module M00035, partly present)
1) L-Methionine => S-Adenosyl-L-methionine. Orthophosphate + Diphosphate + S-Adenosyl-L-methionine <=> ATP + L-Methionine + H2O (R00177, EC 2.5.1.6). Catalysed by S-adenosylmethionine synthetase: metK (N0B40_17370).
2) S-Adenosyl-L-methionine => S-Adenosyl-L-homocysteine. Reaction R04858. No gene is listed for this step.
3) S-Adenosyl-L-homocysteine => L-Homocysteine. S-Adenosyl-L-homocysteine + H2O <=> Adenosine + L-Homocysteine (R00192, EC 3.13.2.1). Catalysed by adenosylhomocysteinase: ahcY (N0B40_01975).
4) L-Serine + L-Homocysteine => L-Cystathionine. Reaction R01290 (N0B40_01450, N0B40_05515), as in step 1 of module M00338.

## C1-unit interconversion, prokaryotes (module M00140, partly present)
1) Tetrahydrofolate <=> 5,10-Methylenetetrahydrofolate. 5,10-Methylenetetrahydrofolate + Glycine + H2O <=> Tetrahydrofolate + L-Serine (R00945, EC 2.1.2.1). Catalysed by glycine hydroxymethyltransferase: N0B40_00545.
2) 5,10-Methylenetetrahydrofolate <=> 5,10-Methenyltetrahydrofolate. 5,10-Methylenetetrahydrofolate + NADP+ <=> 5,10-Methenyltetrahydrofolate + NADPH (R01220, EC 1.5.1.5). Catalysed by methylenetetrahydrofolate dehydrogenase (NADP+) / methenyltetrahydrofolate cyclohydrolase: N0B40_17065.
3) 5,10-Methenyltetrahydrofolate <=> 10-Formyltetrahydrofolate. 5,10-Methenyltetrahydrofolate + H2O <=> 10-Formyltetrahydrofolate + H+ (R01655, EC 3.5.4.9). Catalysed by methylenetetrahydrofolate dehydrogenase (NADP+) / methenyltetrahydrofolate cyclohydrolase: N0B40_17065.
4) 10-Formyltetrahydrofolate <=> Tetrahydrofolate. Reaction R00943. No gene is listed for this step.

## Further reactions
* 5-Methyltetrahydrofolate <=> Tetrahydrofolate. 5-Methyltetrahydrofolate + L-Homocysteine <=> Tetrahydrofolate + L-Methionine (R00946, EC 2.1.1.13). Catalysed by 5-methyltetrahydrofolate--homocysteine methyltransferase: metH (N0B40_13100), N0B40_13110.
* Tetrahydrofolate <=> 5,10-Methylenetetrahydrofolate. [Protein]-S8-aminomethyldihydrolipoyllysine + Tetrahydrofolate <=> Dihydrolipoylprotein + 5,10-Methylenetetrahydrofolate + Ammonia (R04125, EC 2.1.2.10). Catalysed by glycine cleavage system T protein (aminomethyltransferase): gcvT (N0B40_08615).
* 5,10-Methylenetetrahydrofolate <=> Dihydrofolate. dUMP + 5,10-Methylenetetrahydrofolate <=> Dihydrofolate + dTMP (R02101, EC 2.1.1.45). Catalysed by thymidylate synthase: N0B40_01365.
* Dihydrofolate <=> Tetrahydrofolate. Tetrahydrofolate + NAD+ <=> Dihydrofolate + NADH + H+ (R00936, EC 1.5.1.3). Catalysed by dihydrofolate reductase: N0B40_12335.
* Dihydrofolate <=> Tetrahydrofolate. Tetrahydrofolate + NADP+ <=> Dihydrofolate + NADPH + H+ (R00939, EC 1.5.1.3). Catalysed by dihydrofolate reductase: N0B40_12335.
* 5,10-Methylenetetrahydrofolate => 5-Methyltetrahydrofolate. 5-Methyltetrahydrofolate + NAD+ <=> 5,10-Methylenetetrahydrofolate + NADH + H+ (R07168, EC 1.5.1.54). Catalysed by methylenetetrahydrofolate reductase (NADH): metF (N0B40_13095).
* 5,10-Methenyltetrahydrofolate => Folinic acid. Folinic acid <=> 5,10-Methenyltetrahydrofolate + H2O (R02300, EC 2.1.2.10). Catalysed by glycine cleavage system T protein (aminomethyltransferase): gcvT.
* Folinic acid => 5,10-Methenyltetrahydrofolate. ATP + Folinic acid + H+ <=> ADP + Orthophosphate + 5,10-Methenyltetrahydrofolate (R02301, EC 6.3.3.2). Catalysed by 5-formyltetrahydrofolate cyclo-ligase: N0B40_13605.
* 5,10-Methenyltetrahydrofolate => Tetrahydrofolate. 5'-Phosphoribosylglycinamide + 5,10-Methenyltetrahydrofolate + H2O <=> 5'-Phosphoribosyl-N-formylglycinamide + Tetrahydrofolate (R04326, EC 2.1.2.2). Catalysed by phosphoribosylglycinamide formyltransferase 1: purN (N0B40_08385).
* 10-Formyltetrahydrofolate <=> Tetrahydrofolate. 10-Formyltetrahydrofolate + 5'-Phosphoribosylglycinamide <=> Tetrahydrofolate + 5'-Phosphoribosyl-N-formylglycinamide (R04325, EC 2.1.2.2). Catalysed by phosphoribosylglycinamide formyltransferase 1: purN.
* 10-Formyltetrahydrofolate <=> Tetrahydrofolate. 10-Formyltetrahydrofolate + 1-(5'-Phosphoribosyl)-5-amino-4-imidazolecarboxamide <=> Tetrahydrofolate + 1-(5'-Phosphoribosyl)-5-formamido-4-imidazolecarboxamide (R04560, EC 2.1.2.3). Catalysed by phosphoribosylaminoimidazolecarboxamide formyltransferase / IMP cyclohydrolase: purH (N0B40_08380).
* Folate => Tetrahydrofolate. Tetrahydrofolate + 2 NAD+ <=> Folate + 2 NADH + 2 H+ (R00937, EC 1.5.1.3). Catalysed by dihydrofolate reductase: N0B40_12335.
* Folate => Tetrahydrofolate. Tetrahydrofolate + 2 NADP+ <=> Folate + 2 NADPH + 2 H+ (R00940, EC 1.5.1.3). Catalysed by dihydrofolate reductase: N0B40_12335.
* Folate <=> Dihydrofolate. Dihydrofolate + NAD+ <=> Folate + NADH + H+ (R02235, EC 1.5.1.3). Catalysed by dihydrofolate reductase: N0B40_12335.
* Folate <=> Dihydrofolate. Dihydrofolate + NADP+ <=> Folate + NADPH + H+ (R02236, EC 1.5.1.3). Catalysed by dihydrofolate reductase: N0B40_12335.

## Other genes on the map
* gcvP (N0B40_03910): aminomethyl-transferring glycine dehydrogenase [K00281; EC 1.4.4.2]
* lpdA (N0B40_02705): dihydrolipoyl dehydrogenase [K00382; EC 1.8.1.4]
* lpdA (N0B40_04715): dihydrolipoyl dehydrogenase [K00382; EC 1.8.1.4]
* gcvH (N0B40_12555): glycine cleavage system protein GcvH [K02437]

## Modules complete in this genome
* Tetrahydrofolate biosynthesis, GTP => THF (M00126)
* Cysteine biosynthesis, homocysteine + serine => cysteine (M00338)
* Glycine cleavage system (M00621)
